Protein sumoylation in Rattus norvegicus

Class: Protein modification. Proteins placed by automatic annotation (unreviewed entries).

Other members. Genes: Pias1 (A9UK05), Uba2 (B1WC32), Pias4 (B5DFF9), Uba7 (D3ZEU5), Pias2 (F1LRP3), Pias3 (A0A0G2JTD5), Nsmce2 (A0A0G2JW49)
